Butanoate metabolism in Korarchaeum cryptofilum (strain OPF8)
Subsystem of Path2Models BMID000000140267, a genome-scale metabolic model of Korarchaeum cryptofilum (strain OPF8). It holds 15 reactions and 34 genes.
The model assigns no subsystems; reactions are grouped by the KEGG pathway of their KEGG reaction, so a group may be only a fragment of its pathway. Arrows are two-way because the pipeline did not curate directions.

1. Butanoyl-CoA:oxygen 2-oxidoreductase, EC 1.3.3.6, 1.3.8.1, 1.3.8.7, 1.3.99.-, 1.3.99.2, 1.3.99.3
   H(+) + crotonoyl-CoA(4-) + FADH2 <-> H(+) + butanoyl-CoA + FAD  (intracellular)
   Genes: KCR_RS05355

2. Butanoyl-CoA:(acceptor) 2,3-oxidoreductase, EC 1.3.1.44, 1.3.8.1, 1.3.99.2
   H(+) + NADH(2-) + crotonoyl-CoA(4-) <-> butanoyl-CoA + NAD(+)  (intracellular)
   Genes: KCR_RS05355

3. Butanoyl-CoA:acetate CoA-transferase, EC 2.8.3.8
   acetyl-CoA(4-) + butyrate <-> butanoyl-CoA + acetate  (intracellular)
   Genes: MetaCyc_GH12_242_MONOMER

4. (S)-3-Hydroxybutanoyl-CoA:NAD+ oxidoreductase, EC 1.1.1.157, 1.1.1.211, 1.1.1.35
   H(+) + NADH(2-) + acetoacetyl-CoA(4-) <-> (S)-3-hydroxybutanoyl-CoA(4-) + NAD(+)  (intracellular)
   Genes: KCR_RS00605

5. (S)-3-Hydroxybutanoyl-CoA hydro-lyase, EC 4.2.1.-, 4.2.1.116, 4.2.1.17, 4.2.1.55
   H2O + crotonoyl-CoA(4-) <-> (S)-3-hydroxybutanoyl-CoA(4-)  (intracellular)
   Genes: KCR_RS00605

6. (S)-3-Hydroxybutanoyl-CoA:NADP+ oxidoreductase, EC 1.1.1.157, 1.1.1.35
   H(+) + acetoacetyl-CoA(4-) + NADPH <-> (S)-3-hydroxybutanoyl-CoA(4-) + NADP(+)  (intracellular)
   Genes: KCR_RS00605

7. acetyl-CoA:acetoacetyl-CoA C-acetyltransferase (thioester-hydrolysing, carboxymethyl-forming), EC 2.3.3.10, 4.1.3.5
   H(+) + CoA + (3S)-3-hydroxy-3-methylglutaryl-CoA(5-) <-> acetoacetyl-CoA(4-) + H2O + acetyl-CoA(4-)  (intracellular)
   Genes: KCR_RS06070

8. Acetyl-CoA:acetyl-CoA C-acetyltransferase, EC 2.3.1.16, 2.3.1.9
   CoA + acetoacetyl-CoA(4-) <-> 2 acetyl-CoA(4-)  (intracellular)
   Genes: KCR_RS05370 or KCR_RS06075

9. pyruvate:ferredoxin 2-oxidoreductase (CoA-acetylating), EC 1.2.7.-, 1.2.7.1
   H(+) + CO(2) + reduced ferredoxin + acetyl-CoA(4-) <-> CoA + oxidized ferredoxin + pyruvate  (intracellular)
   Genes: KCR_RS06330 or KCR_RS08540 or KCR_RS06335 or KCR_RS06340 or KCR_RS06670 or porA or porB or KCR_RS07985 or hypD or MetaCyc_GH12_1234_MONOMER or MetaCyc_GH12_1235_MONOMER or MetaCyc_GH12_1236_MONOMER or MetaCyc_GH12_1233_MONOMER or MetaCyc_GH12_1563_MONOMER

10. pyruvate:pyruvate acetaldehydetransferase (decarboxylating), EC 2.2.1.6, 4.1.3.18
   H(+) + 2 pyruvate <-> CO(2) + 2-acetyllactate  (intracellular)
   Genes: KCR_RS03285 or ilvB or MetaCyc_GH12_641_MONOMER

11. Acetyl-CoA:formate C-acetyltransferase, EC 1.97.1.4, 2.3.1.54
   CoA + pyruvate <-> acetyl-CoA(4-) + formate  (intracellular)
   Genes: hypD or KCR_RS06330 or KCR_RS08540 or KCR_RS06335 or KCR_RS06340 or KCR_RS06670 or porA or porB or KCR_RS07985 or MetaCyc_GH12_517_MONOMER

12. 4-aminobutyrate transaminase (pyruvate dependent), EC 2.6.1.-, 2.6.1.96
   4-oxobutanoate + L-alanine zwitterion <-> 4-aminobutanoate + pyruvate  (intracellular)
   Genes: KCR_RS07400

13. 4-aminobutanoate:2-oxoglutarate aminotransferase, EC 2.6.1.19
   4-oxobutanoate + L-glutamate <-> 4-aminobutanoate + 2-oxoglutarate  (intracellular)
   Genes: KCR_RS07400 or MetaCyc_GH12_85_MONOMER or MetaCyc_GH12_498_MONOMER or MetaCyc_GH12_880_MONOMER or MetaCyc_GH12_934_MONOMER or MetaCyc_GH12_1445_MONOMER

14. Succinate:ubiquinone oxidoreductase, EC 1.3.5.1
   succinate(2-) + Ubiquinone <-> Ubiquinol + fumarate(2-)  (intracellular)
   Genes: KCR_RS06035 or KCR_RS06045 or KCR_RS06050

15. (3R)-3-Hydroxybutanoyl-CoA hydro-lyase, EC 1.1.1.36, 4.2.1.55
   H2O + crotonoyl-CoA(4-) <-> (R)-3-hydroxybutanoyl-CoA(4-)  (intracellular)
   Genes: MetaCyc_GH12_118_MONOMER

Genes: KCR_RS06330, KCR_RS08540, KCR_RS06335, KCR_RS06340, KCR_RS06670, porA, porB, KCR_RS07985, hypD, MetaCyc_GH12_1234_MONOMER, MetaCyc_GH12_1235_MONOMER, MetaCyc_GH12_1236_MONOMER, MetaCyc_GH12_1233_MONOMER, MetaCyc_GH12_1563_MONOMER, KCR_RS05355, KCR_RS05370, KCR_RS06075, KCR_RS06070, KCR_RS07400, MetaCyc_GH12_85_MONOMER, MetaCyc_GH12_498_MONOMER, MetaCyc_GH12_880_MONOMER, MetaCyc_GH12_934_MONOMER, MetaCyc_GH12_1445_MONOMER, KCR_RS03285, ilvB, MetaCyc_GH12_641_MONOMER, MetaCyc_GH12_517_MONOMER, KCR_RS06035, KCR_RS06045, KCR_RS06050, KCR_RS00605, MetaCyc_GH12_242_MONOMER, MetaCyc_GH12_118_MONOMER